EMBL GEMs Photobacterium marinum AK15: Fatty Acid Degradation
Organism: Photobacterium marinum AK15
3 reactions and 5 genes.
The model file names no subsystems; reactions are grouped by the subsystem or pathway that their identifiers have in BiGG, VMH, KEGG or MetaCyc, so a group may be only a fragment of its pathway.

1. Acyl-CoA dehydrogenase (butanoyl-CoA), EC 1.3.99.2
   Crotonoyl-CoA + H+ + Nicotinamide adenine dinucleotide - reduced => Butanoyl-CoA + Nicotinamide adenine dinucleotide  (cytosol)
   Genes: WP_007465610.1

2. Acyl-CoA dehydrogenase (hexanoyl-CoA), EC 1.3.1.44
   H+ + Trans-Hex-2-enoyl-CoA + Nicotinamide adenine dinucleotide - reduced => Hexanoyl-CoA (n-C6:0CoA) + Nicotinamide adenine dinucleotide  (cytosol)
   Genes: WP_007465610.1 or WP_007468337.1

3. Fatty acid  CoA ligase  tetradecanoate
   ATP + Coenzyme A + Tetradecanoate (n-C14:0) => AMP + Diphosphate + Tetradecanoyl-CoA (n-C14:0CoA)  (cytosol)
   Genes: WP_007463385.1 or WP_007463516.1 or WP_007467730.1

Genes: WP_007465610.1, WP_007468337.1, WP_007463385.1, WP_007463516.1, WP_007467730.1